# Base excision repair - Anthonomus grandis grandis (boll weevil)
KEGG pathway agrg03410
Organism: Anthonomus grandis grandis (boll weevil) (Eukaryotes > Animals > Insects > Coleoptera)
Projected from a reference pathway through KEGG orthologs, so not all of it need apply to this organism.
Only part of this genome's gene assignments is listed here.
Class: Genetic Information Processing > Replication and repair

Base excision repair (BER) is the predominant DNA damage repair pathway for the processing of small base lesions, derived from oxidation and alkylation damages. BER is normally defined as DNA repair initiated by lesion-specific DNA glycosylases and completed by either of the two sub-pathways: short-patch BER where only one nucleotide is replaced and long-patch BER where 2-13 nucleotides are replaced. Each sub-pathway of BER relies on the formation of protein complexes that assemble at the site of the DNA lesion and facilitate repair in a coordinated fashion. This process of complex formation appears to provide an increase in specificity and efficiency to the BER pathway, thereby facilitating the maintenance of genome integrity by preventing the accumulation of highly toxic repair intermediates.

Genes
- DNApol-epsilon255 (126735779): DNA polymerase epsilon catalytic subunit 1 [K02324; EC 2.7.7.7]
- DNApol-epsilon58 (126734397): DNA polymerase epsilon subunit 2 isoform X1 [K02325; EC 2.7.7.7]
- Chrac-14 (126747247): DNA polymerase epsilon subunit 3 [K02326; EC 2.7.7.7]
- PolD1 (126738506): DNA polymerase delta catalytic subunit [K02327; EC 2.7.7.7]
- PolD2 (126740734): DNA polymerase delta subunit 2 [K02328]
- 126749400: DNA polymerase beta-like [K02330; EC 2.7.7.7, 4.2.99.-]
- tam (126737542): DNA polymerase subunit gamma-1, mitochondrial isoform X1 [K02332; EC 2.7.7.7]
- cal1 (126739273): DNA polymerase delta subunit 3 [K03504]
- PolE4 (126746467): DNA polymerase epsilon subunit 4 [K03506; EC 2.7.7.7]
- Ogg1 (126735079): N-glycosylase/DNA lyase isoform X1 [K03660; EC 3.2.2.-, 4.2.99.18]
- Fen1 (126736490): flap endonuclease-1 [K04799; EC 3.1.-.-]
- PCNA (126744801): proliferating cell nuclear antigen [K04802]
- 126734835: poly(ADP-ribose) glycohydrolase [K07759; EC 3.2.1.143]
- PNKP (126742777): uncharacterized protein F21D5.5 [K08073; EC 3.1.3.32, 2.7.1.78]
- DNAlig1 (126734984): DNA ligase 1 isoform X1 [K10747; EC 6.5.1.1, 6.5.1.6, 6.5.1.7]
- Gnf1 (126743726): replication factor C subunit 1 [K10754]
- 126747901: replication factor C subunit 4 [K10755]
- RfC4 (126750672): replication factor C subunit 2 [K10755]
- RfC38 (126743756): replication factor C subunit 3 [K10756]
- RfC3 (126745383): replication factor C subunit 5 [K10756]
- Rrp1 (126745093): DNA-(apurinic or apyrimidinic site) endonuclease isoform X1 [K10771; EC 3.1.11.2]
- DNAlig3 (126736842): DNA ligase 3 [K10776; EC 6.5.1.1]
- Smug (126735018): single-strand selective monofunctional uracil DNA glycosylase [K10800; EC 3.2.2.-]
- XRCC1 (126744420): DNA-repair protein XRCC1 [K10803]
- gkt (126737873): tyrosyl-DNA phosphodiesterase 1 [K10862; EC 3.1.4.-]
- 126740547: ADP-ribosylhydrolase ARH3-like isoform X1 [K11687; EC 3.2.1.143]
- Parp1 (126746332): poly [ADP-ribose] polymerase [K24070; EC 2.4.2.30]
